Organism: Sphenodon punctatus. Proteins placed by automatic annotation (unreviewed entries).

Sub-pathway: N-acetyl-alpha-D-glucosamine 1-phosphate from alpha-D-glucosamine 6-phosphate (route I)
Step 1 of 2: glucosamine-phosphate N-acetyltransferase (EC 2.3.1.4). Genes: ENSSPUG00000005986.1 (A0A8D0GN69)
  D-glucosamine 6-phosphate + acetyl-CoA = N-acetyl-D-glucosamine 6-phosphate + CoA + H(+) [RHEA:10292]
Step 2 of 2: phosphoacetylglucosamine mutase (EC 5.4.2.3). Genes: ENSSPUG00000005230.1 (A0A8D0L3V9)
  N-acetyl-alpha-D-glucosamine 1-phosphate = N-acetyl-D-glucosamine 6-phosphate [RHEA:23804]

Pathway: UDP-N-acetyl-alpha-D-glucosamine biosynthesis (nucleotide-sugar biosynthesis) in Sphenodon punctatus.
